Organism: Desulfobacula toluolica Tol2, genome GCF_000307105.1 (Thermodesulfobacteriota); 8 of 11 orthologous groups of one pathway present.

- ThiC, 4-amino-2-methyl-5-hydroxymethylpyrimidine (HMP) synthase ThiC (COG0422; EC 4.1.99.17): TOL2_RS00345 (WP_014955584.1, 429 aa), TOL2_RS21125 (WP_014959310.1, 434 aa)
- ThiD, Hydroxymethylpyrimidine/phosphomethylpyrimidine kinase (COG0351; EC 2.7.1.49;EC 2.7.4.7): TOL2_RS07025 (WP_014956813.1, 271 aa)
- ThiS, Sulfur carrier protein ThiS (COG2104): TOL2_RS00370 (WP_014955589.1, 65 aa), TOL2_RS03090 (WP_014956089.1, 65 aa), TOL2_RS08505 (WP_041279377.1, 66 aa), TOL2_RS23040 (WP_014959681.1, 95 aa)
- ThiE, Thiamine monophosphate synthase (COG0352; EC 2.5.1.3): TOL2_RS00350 (WP_014955585.1, 228 aa)
- ThiG, Thiazole synthase ThiGH, ThiG subunit (COG2022; EC 2.8.1.10): TOL2_RS00365 (WP_014955588.1, 260 aa)
- ThiH, 2-iminoacetate synthase ThiH (COG1060; EC 4.1.99.19): TOL2_RS00360 (WP_014955587.1, 368 aa), TOL2_RS18395 (WP_014958796.1, 370 aa), TOL2_RS18400 (WP_014958797.1, 352 aa)
- ThiM, Hydroxyethylthiazole kinase (COG2145; EC 2.7.1.50): TOL2_RS07020 (WP_014956812.1, 265 aa)
- ThiN, Thiamine pyrophosphokinase (COG1564; EC 2.7.6.2): TOL2_RS06680 (WP_014956752.1, 211 aa)
Not found in this genome: ThiI (COG0301), ThiL (COG0611), ThiR (COG1992)

Pathway or system: Thiamine biosynthesis.
